Pathway: Ethylbenzene degradation - Paraburkholderia hospita
KEGG pathway phs00642
Organism: Paraburkholderia hospita (Prokaryotes > Bacteria > Betaproteobacteria > Paraburkholderia)
Genes are placed on KEGG's reference pathway by orthology. The organism may not use every step.
Class: Metabolism > Xenobiotics biodegradation and metabolism

Reactions
Ethylbenzene => Styrene. Ethylbenzene <=> Styrene + 2 H+ (R05424, EC 1.14.12.12). Catalysed by naphthalene 1,2-dioxygenase ferredoxin component: C2L64_35430.
Ethylbenzene => (S)-1-Phenylethanol. Ethylbenzene + Oxygen + NADH + H+ <=> (S)-1-Phenylethanol + NAD+ + H2O (R05425, EC 1.14.12.12). Catalysed by naphthalene 1,2-dioxygenase ferredoxin component: C2L64_35430.
Acetophenone => 2-Hydroxyacetophenone. 2 Acetophenone + Oxygen <=> 2 2-Hydroxyacetophenone (R05427, EC 1.14.12.12). Catalysed by naphthalene 1,2-dioxygenase ferredoxin component: C2L64_35430.
Benzoylacetyl-CoA => Acetyl-CoA + Benzoyl-CoA. Benzoylacetyl-CoA + CoA <=> Benzoyl-CoA + Acetyl-CoA (R05506, EC 2.3.1.16). Catalysed by acetyl-CoA acyltransferase: C2L64_02170.
(S)-1-Phenylethanol => Acetophenone. (S)-1-Phenylethanol + Oxygen + NADH + H+ <=> Acetophenone + NAD+ + 2 H2O (R05426, EC 1.14.12.12). Catalysed by naphthalene 1,2-dioxygenase ferredoxin component: C2L64_35430.
